Pathway: Pentose and glucuronate interconversions - Romboutsia ilealis
KEGG pathway ril00040
Organism: Romboutsia ilealis (Prokaryotes > Bacteria > Clostridia > Romboutsia)
Projected from a reference pathway through KEGG orthologs, so not all of it need apply to this organism.
Only part of this genome's gene assignments is listed here.
Class: Metabolism > Carbohydrate metabolism

Reactions
D-Glucose 1-phosphate => UDP-glucose. UTP + D-Glucose 1-phosphate <=> Diphosphate + UDP-glucose (R00289, EC 2.7.7.9). Catalysed by UTP--glucose-1-phosphate uridylyltransferase: CRIB_1656.
D-Tagaturonate => D-Altronate. D-Altronate + NAD+ <=> D-Tagaturonate + NADH + H+ (R02555, EC 1.1.1.58). Catalysed by tagaturonate reductase: CRIB_650.
D-Altronate => 2-Dehydro-3-deoxy-D-gluconate. D-Altronate <=> 2-Dehydro-3-deoxy-D-gluconate + H2O (R01540, EC 4.2.1.7). Catalysed by altronate hydrolase: CRIB_651.
L-Xylulose <=> L-Xylulose 1-phosphate. ATP + L-Xylulose <=> ADP + L-Xylulose 1-phosphate (R01902, EC 2.7.1.5). Catalysed by rhamnulokinase: CRIB_1297.
D-Ribulose 5-phosphate <=> D-Xylulose 5-phosphate (R01529, EC 5.1.3.1). Catalysed by ribulose-phosphate 3-epimerase: CRIB_1940.
D-Arabinose <=> D-Ribulose (R01577, EC 5.3.1.3). Catalysed by L-fucose/D-arabinose isomerase: CRIB_1298.
D-Ribulose 1-phosphate <=> Glycerone phosphate + Glycolaldehyde (R12696, EC 4.1.2.17). Catalysed by L-fuculose-phosphate aldolase: CRIB_1295.
